Pathway: Fatty acid biosynthesis - Nocardia huaxiensis
KEGG pathway nhu00061
Organism: Nocardia huaxiensis (Prokaryotes > Bacteria > Actinomycetota > Nocardia)
The steps and any description are KEGG's general ones. This genome's genes are matched to them by orthology.
Class: Metabolism > Lipid metabolism

Fatty acid biosynthesis, elongation (module M00083, complete in this genome)
Step 1: Acetyl-[acyl-carrier protein] + Malonyl-[acyl-carrier protein] => Acetoacetyl-[acp]. Acetyl-[acyl-carrier protein] + Malonyl-[acyl-carrier protein] <=> Acetoacetyl-[acp] + CO2 + Acyl-carrier protein (R04355, EC 2.3.1.179, 2.3.1.-). Catalysed by 3-oxoacyl-[acyl-carrier-protein] synthase II: H0264_08225, H0264_17540; fatty acid synthase, bacteria type: H0264_35910.
Step 2: Acetoacetyl-[acp] <=> (3R)-3-Hydroxybutanoyl-[acyl-carrier protein]. (3R)-3-Hydroxybutanoyl-[acyl-carrier protein] + NADP+ <=> Acetoacetyl-[acp] + NADPH + H+ (R04533, EC 1.1.1.100, 2.3.1.-). Catalysed by 3-oxoacyl-[acyl-carrier protein] reductase: H0264_00160, fabG (H0264_16150), H0264_22305, H0264_24485, fabG (H0264_26385), H0264_33790; fatty acid synthase, bacteria type: H0264_35910.
Step 3: (3R)-3-Hydroxybutanoyl-[acyl-carrier protein] <=> But-2-enoyl-[acyl-carrier protein]. (3R)-3-Hydroxybutanoyl-[acyl-carrier protein] <=> But-2-enoyl-[acyl-carrier protein] + H2O (R04428, EC 2.3.1.-). Catalysed by fatty acid synthase, bacteria type: H0264_35910.
Step 4: But-2-enoyl-[acyl-carrier protein] <=> Butyryl-[acp]. Butyryl-[acp] + NAD+ <=> But-2-enoyl-[acyl-carrier protein] + NADH + H+ (R04429, EC 2.3.1.-). Catalysed by fatty acid synthase, bacteria type: H0264_35910.
Step 5: Butyryl-[acp] + Malonyl-[acyl-carrier protein] => 3-Oxohexanoyl-[acp]. Butyryl-[acp] + Malonyl-[acyl-carrier protein] <=> 3-Oxohexanoyl-[acp] + CO2 + Acyl-carrier protein (R04952, EC 2.3.1.179, 2.3.1.-). Catalysed by 3-oxoacyl-[acyl-carrier-protein] synthase II: H0264_08225, H0264_17540; fatty acid synthase, bacteria type: H0264_35910.
Step 6: 3-Oxohexanoyl-[acp] <=> (3R)-3-Hydroxyhexanoyl-[acyl-carrier protein]. (3R)-3-Hydroxyhexanoyl-[acyl-carrier protein] + NADP+ <=> 3-Oxohexanoyl-[acp] + NADPH + H+ (R04953, EC 1.1.1.100, 2.3.1.-). Catalysed by 3-oxoacyl-[acyl-carrier protein] reductase: H0264_00160, fabG, H0264_22305, H0264_24485, H0264_33790; fatty acid synthase, bacteria type: H0264_35910.
Step 7: (3R)-3-Hydroxyhexanoyl-[acyl-carrier protein] <=> trans-Hex-2-enoyl-[acp]. (3R)-3-Hydroxyhexanoyl-[acyl-carrier protein] <=> trans-Hex-2-enoyl-[acp] + H2O (R04954, EC 2.3.1.-). Catalysed by fatty acid synthase, bacteria type: H0264_35910.
Step 8: trans-Hex-2-enoyl-[acp] <=> Hexanoyl-[acp]. Hexanoyl-[acp] + NAD+ <=> trans-Hex-2-enoyl-[acp] + NADH + H+ (R04955, EC 2.3.1.-). Catalysed by fatty acid synthase, bacteria type: H0264_35910.
Step 9: Hexanoyl-[acp] + Malonyl-[acyl-carrier protein] => 3-Oxooctanoyl-[acp]. Hexanoyl-[acp] + Malonyl-[acyl-carrier protein] <=> 3-Oxooctanoyl-[acp] + CO2 + Acyl-carrier protein (R04957, EC 2.3.1.179, 2.3.1.-). Catalysed by 3-oxoacyl-[acyl-carrier-protein] synthase II: H0264_08225, H0264_17540; fatty acid synthase, bacteria type: H0264_35910.
Step 10: 3-Oxooctanoyl-[acp] <=> (3R)-3-Hydroxyoctanoyl-[acyl-carrier protein]. (3R)-3-Hydroxyoctanoyl-[acyl-carrier protein] + NADP+ <=> 3-Oxooctanoyl-[acp] + NADPH + H+ (R04536, EC 1.1.1.100, 2.3.1.-). Catalysed by 3-oxoacyl-[acyl-carrier protein] reductase: H0264_00160, fabG, H0264_22305, H0264_24485, H0264_33790; fatty acid synthase, bacteria type: H0264_35910.
Step 11: (3R)-3-Hydroxyoctanoyl-[acyl-carrier protein] <=> trans-Oct-2-enoyl-[acp]. (3R)-3-Hydroxyoctanoyl-[acyl-carrier protein] <=> trans-Oct-2-enoyl-[acp] + H2O (R04537, EC 2.3.1.-). Catalysed by fatty acid synthase, bacteria type: H0264_35910.
Step 12: trans-Oct-2-enoyl-[acp] <=> Octanoyl-[acp]. Octanoyl-[acp] + NAD+ <=> trans-Oct-2-enoyl-[acp] + NADH + H+ (R04958, EC 2.3.1.-). Catalysed by fatty acid synthase, bacteria type: H0264_35910.
Step 13: Octanoyl-[acp] + Malonyl-[acyl-carrier protein] => 3-Oxodecanoyl-[acp]. Octanoyl-[acp] + Malonyl-[acyl-carrier protein] <=> 3-Oxodecanoyl-[acp] + CO2 + Acyl-carrier protein (R04960, EC 2.3.1.179, 2.3.1.-). Catalysed by 3-oxoacyl-[acyl-carrier-protein] synthase II: H0264_08225, H0264_17540; fatty acid synthase, bacteria type: H0264_35910.
Step 14: 3-Oxodecanoyl-[acp] <=> (3R)-3-Hydroxydecanoyl-[acyl-carrier protein]. (3R)-3-Hydroxydecanoyl-[acyl-carrier protein] + NADP+ <=> 3-Oxodecanoyl-[acp] + NADPH (R04534, EC 1.1.1.100, 2.3.1.-). Catalysed by 3-oxoacyl-[acyl-carrier protein] reductase: H0264_00160, fabG, H0264_22305, H0264_24485, H0264_33790; fatty acid synthase, bacteria type: H0264_35910.
Step 15: (3R)-3-Hydroxydecanoyl-[acyl-carrier protein] <=> trans-Dec-2-enoyl-[acp]. (3R)-3-Hydroxydecanoyl-[acyl-carrier protein] <=> trans-Dec-2-enoyl-[acp] + H2O (R04535, EC 2.3.1.-). Catalysed by fatty acid synthase, bacteria type: H0264_35910.
Step 16: trans-Dec-2-enoyl-[acp] <=> Decanoyl-[acp]. Decanoyl-[acp] + NAD+ <=> trans-Dec-2-enoyl-[acp] + NADH + H+ (R04961, EC 2.3.1.-). Catalysed by fatty acid synthase, bacteria type: H0264_35910.
Step 17: Decanoyl-[acp] + Malonyl-[acyl-carrier protein] => 3-Oxododecanoyl-[acp]. Decanoyl-[acp] + Malonyl-[acyl-carrier protein] <=> 3-Oxododecanoyl-[acp] + CO2 + Acyl-carrier protein (R04963, EC 2.3.1.179, 2.3.1.-). Catalysed by 3-oxoacyl-[acyl-carrier-protein] synthase II: H0264_08225, H0264_17540; fatty acid synthase, bacteria type: H0264_35910.
Step 18: 3-Oxododecanoyl-[acp] <=> (3R)-3-Hydroxydodecanoyl-[acyl-carrier protein]. (3R)-3-Hydroxydodecanoyl-[acyl-carrier protein] + NADP+ <=> 3-Oxododecanoyl-[acp] + NADPH + H+ (R04964, EC 1.1.1.100, 2.3.1.-). Catalysed by 3-oxoacyl-[acyl-carrier protein] reductase: H0264_00160, fabG, H0264_22305, H0264_24485, H0264_33790; fatty acid synthase, bacteria type: H0264_35910.
Step 19: (3R)-3-Hydroxydodecanoyl-[acyl-carrier protein] <=> trans-Dodec-2-enoyl-[acp]. (3R)-3-Hydroxydodecanoyl-[acyl-carrier protein] <=> trans-Dodec-2-enoyl-[acp] + H2O (R04965, EC 2.3.1.-). Catalysed by fatty acid synthase, bacteria type: H0264_35910.
Step 20: trans-Dodec-2-enoyl-[acp] <=> Dodecanoyl-[acyl-carrier protein]. Dodecanoyl-[acyl-carrier protein] + NAD+ <=> trans-Dodec-2-enoyl-[acp] + NADH + H+ (R04724, EC 2.3.1.-). Catalysed by fatty acid synthase, bacteria type: H0264_35910.
Step 21: Dodecanoyl-[acyl-carrier protein] + Malonyl-[acyl-carrier protein] => 3-Oxotetradecanoyl-[acp]. Dodecanoyl-[acyl-carrier protein] + Malonyl-[acyl-carrier protein] <=> 3-Oxotetradecanoyl-[acp] + CO2 + Acyl-carrier protein (R04726, EC 2.3.1.179, 2.3.1.-). Catalysed by 3-oxoacyl-[acyl-carrier-protein] synthase II: H0264_08225, H0264_17540; fatty acid synthase, bacteria type: H0264_35910.
Step 22: 3-Oxotetradecanoyl-[acp] <=> (3R)-3-Hydroxytetradecanoyl-[acyl-carrier protein]. (3R)-3-Hydroxytetradecanoyl-[acyl-carrier protein] + NADP+ <=> 3-Oxotetradecanoyl-[acp] + NADPH + H+ (R04566, EC 1.1.1.100, 2.3.1.-). Catalysed by 3-oxoacyl-[acyl-carrier protein] reductase: H0264_00160, fabG, H0264_22305, H0264_24485, H0264_33790; fatty acid synthase, bacteria type: H0264_35910.
Step 23: (3R)-3-Hydroxytetradecanoyl-[acyl-carrier protein] <=> trans-Tetradec-2-enoyl-[acp]. (3R)-3-Hydroxytetradecanoyl-[acyl-carrier protein] <=> trans-Tetradec-2-enoyl-[acp] + H2O (R04568, EC 2.3.1.-). Catalysed by fatty acid synthase, bacteria type: H0264_35910.
Step 24: trans-Tetradec-2-enoyl-[acp] <=> Tetradecanoyl-[acp]. Tetradecanoyl-[acp] + NAD+ <=> trans-Tetradec-2-enoyl-[acp] + NADH + H+ (R04966, EC 2.3.1.-). Catalysed by fatty acid synthase, bacteria type: H0264_35910.
Step 25: Tetradecanoyl-[acp] + Malonyl-[acyl-carrier protein] => 3-Oxohexadecanoyl-[acp]. Tetradecanoyl-[acp] + Malonyl-[acyl-carrier protein] <=> 3-Oxohexadecanoyl-[acp] + CO2 + Acyl-carrier protein (R04968, EC 2.3.1.179, 2.3.1.-). Catalysed by 3-oxoacyl-[acyl-carrier-protein] synthase II: H0264_08225, H0264_17540; fatty acid synthase, bacteria type: H0264_35910.
Step 26: 3-Oxohexadecanoyl-[acp] <=> (3R)-3-Hydroxypalmitoyl-[acyl-carrier protein]. (3R)-3-Hydroxypalmitoyl-[acyl-carrier protein] + NADP+ <=> 3-Oxohexadecanoyl-[acp] + NADPH + H+ (R04543, EC 1.1.1.100, 2.3.1.-). Catalysed by 3-oxoacyl-[acyl-carrier protein] reductase: H0264_00160, fabG, H0264_22305, H0264_24485, H0264_33790; fatty acid synthase, bacteria type: H0264_35910.
Step 27: (3R)-3-Hydroxypalmitoyl-[acyl-carrier protein] <=> trans-Hexadec-2-enoyl-[acp]. (3R)-3-Hydroxypalmitoyl-[acyl-carrier protein] <=> trans-Hexadec-2-enoyl-[acp] + H2O (R04544, EC 2.3.1.-). Catalysed by fatty acid synthase, bacteria type: H0264_35910.
Step 28: trans-Hexadec-2-enoyl-[acp] <=> Hexadecanoyl-[acp]. Hexadecanoyl-[acp] + NAD+ <=> trans-Hexadec-2-enoyl-[acp] + NADH + H+ (R04969, EC 2.3.1.-). Catalysed by fatty acid synthase, bacteria type: H0264_35910.

Fatty acid biosynthesis, initiation (module M00082, complete in this genome)
Step 1: Acetyl-CoA <=> Malonyl-CoA. ATP + Acetyl-CoA + HCO3- <=> ADP + Orthophosphate + Malonyl-CoA (R00742, EC 6.4.1.2). Catalysed by acetyl-CoA carboxylase biotin carboxyl carrier protein: H0264_12495; acetyl-CoA/propionyl-CoA/long-chain acyl-CoA carboxylase, biotin carboxylase, biotin carboxyl carrier protein: H0264_07115; acetyl-CoA/propionyl-CoA carboxylase carboxyl transferase subunit: H0264_15060.
Step 2: Malonyl-CoA => Malonyl-[acyl-carrier protein]. Malonyl-CoA + Acyl-carrier protein <=> CoA + Malonyl-[acyl-carrier protein] (R01626, EC 2.3.1.39, 2.3.1.-). Catalysed by [acyl-carrier-protein] S-malonyltransferase: H0264_15075; fatty acid synthase, bacteria type: H0264_35910.
Step 3: From the substrate of step 1: Acetyl-CoA => Acetyl-[acyl-carrier protein]. Acetyl-CoA + Acyl-carrier protein <=> CoA + Acetyl-[acyl-carrier protein] (R01624, EC 2.3.1.-). Catalysed by fatty acid synthase, bacteria type: H0264_35910.
Step 4: Acetyl-[acyl-carrier protein] + Malonyl-[acyl-carrier protein] => Acetoacetyl-[acp]. Reaction R04355 (H0264_08225, H0264_17540, H0264_35910), as in step 1 of module M00083.
* Alternative to steps 3-4: Acetyl-CoA + Malonyl-[acyl-carrier protein] => Acetoacetyl-[acp]. Acetyl-CoA + Malonyl-[acyl-carrier protein] <=> Acetoacetyl-[acp] + CoA + CO2 (R10707, EC 2.3.1.180). Catalysed by 3-oxoacyl-[acyl-carrier-protein] synthase III: H0264_00425, H0264_08220, H0264_10055, H0264_11265, H0264_19105, H0264_19110, H0264_22040, H0264_22555, H0264_30760, H0264_35205, H0264_35210.

Further reactions
* Hexadecanoic acid => Palmitoyl-CoA. ATP + Hexadecanoic acid + CoA <=> AMP + Palmitoyl-CoA + Diphosphate (R01280, EC 6.2.1.3). Catalysed by long-chain-fatty-acid---CoA ligase: H0264_10950, H0264_11795, H0264_16160, H0264_31780.
* Acyl-[acyl-carrier protein] + Malonyl-[acyl-carrier protein] => 3-Oxoacyl-[acyl-carrier protein]. Acyl-[acyl-carrier protein] + Malonyl-[acyl-carrier protein] <=> 3-Oxoacyl-[acyl-carrier protein] + CO2 + Acyl-carrier protein (R02768, EC 2.3.1.179). Catalysed by 3-oxoacyl-[acyl-carrier-protein] synthase II: H0264_08225, H0264_17540.
* 3-Oxoacyl-[acyl-carrier protein] <=> (3R)-3-Hydroxyacyl-[acyl-carrier protein]. (3R)-3-Hydroxyacyl-[acyl-carrier protein] + NADP+ <=> 3-Oxoacyl-[acyl-carrier protein] + NADPH + H+ (R02767, EC 1.1.1.100). Catalysed by 3-oxoacyl-[acyl-carrier protein] reductase: H0264_00160, fabG, H0264_22305, H0264_24485, H0264_33790.
* Hexadecanoyl-[acp] + Malonyl-[acyl-carrier protein] => 3-Oxostearoyl-[acp]. Hexadecanoyl-[acp] + Malonyl-[acyl-carrier protein] <=> 3-Oxostearoyl-[acp] + Acyl-carrier protein + CO2 (R07762, EC 2.3.1.179, 2.3.1.-). Catalysed by 3-oxoacyl-[acyl-carrier-protein] synthase II: H0264_08225, H0264_17540; fatty acid synthase, bacteria type: H0264_35910.
* 3-Oxostearoyl-[acp] <=> (3R)-3-Hydroxyoctadecanoyl-[acyl-carrier protein]. 3-Oxostearoyl-[acp] + NADPH + H+ <=> (3R)-3-Hydroxyoctadecanoyl-[acyl-carrier protein] + NADP+ (R07763, EC 1.1.1.100, 2.3.1.-). Catalysed by 3-oxoacyl-[acyl-carrier protein] reductase: H0264_00160, fabG, H0264_22305, H0264_24485, H0264_33790; fatty acid synthase, bacteria type: H0264_35910.
* (3R)-3-Hydroxyoctadecanoyl-[acyl-carrier protein] <=> (2E)-Octadecenoyl-[acp]. (3R)-3-Hydroxyoctadecanoyl-[acyl-carrier protein] <=> (2E)-Octadecenoyl-[acp] + H2O (R07764, EC 2.3.1.-). Catalysed by fatty acid synthase, bacteria type: H0264_35910.
* (2E)-Octadecenoyl-[acp] <=> Octadecanoyl-[acyl-carrier protein]. (2E)-Octadecenoyl-[acp] + NADH + H+ <=> Octadecanoyl-[acyl-carrier protein] + NAD+ (R07765, EC 2.3.1.-). Catalysed by fatty acid synthase, bacteria type: H0264_35910.
* Octadecanoyl-[acyl-carrier protein] => Oleoyl-[acyl-carrier protein]. Octadecanoyl-[acyl-carrier protein] + 2 Reduced ferredoxin + Oxygen + 2 H+ <=> Oleoyl-[acyl-carrier protein] + 2 Oxidized ferredoxin + 2 H2O (R03370, EC 1.14.19.2). Catalysed by acyl-[acyl-carrier protein] desaturase: H0264_04615, H0264_07150, H0264_11110, H0264_24770, H0264_30285, H0264_36755.
* Hexadecanoyl-[acp] => Hexadecenoyl-[acyl-carrier protein]. Hexadecanoyl-[acp] + 2 Reduced ferredoxin + Oxygen + 2 H+ <=> Hexadecenoyl-[acyl-carrier protein] + 2 Oxidized ferredoxin + 2 H2O (R08161, EC 1.14.19.2). Catalysed by acyl-[acyl-carrier protein] desaturase: H0264_04615, H0264_07150, H0264_11110, H0264_24770, H0264_30285, H0264_36755.
* Hexadecanoyl-[acp] => Palmitoyl-CoA. Hexadecanoyl-[acp] + CoA <=> Palmitoyl-CoA + Acyl-carrier protein (R10700, EC 2.3.1.-). Catalysed by fatty acid synthase, bacteria type: H0264_35910.
* Long-chain fatty acid => Long-chain acyl-CoA. ATP + Long-chain fatty acid + CoA <=> AMP + Diphosphate + Long-chain acyl-CoA (R00390, EC 6.2.1.3). Catalysed by long-chain-fatty-acid---CoA ligase: H0264_10950, H0264_11795, H0264_16160, H0264_31780.
* Malonyl-CoA + Acetyl-CoA => Long-chain acyl-CoA. Acetyl-CoA + n Malonyl-CoA + n NADPH + n NADH + 2n H+ <=> Long-chain acyl-CoA + n CoA + n CO2 + n NADP+ + n NAD+ + n H2O (R12328, EC 2.3.1.-). Catalysed by fatty acid synthase, bacteria type: H0264_35910.

Other genes on the map
* H0264_14680: acyl carrier protein [K02078]
* H0264_15070: acyl carrier protein [K02078]
* H0264_22925: acyl carrier protein [K02078]
* H0264_23155: acyl carrier protein [K02078]
* H0264_25030: acyl carrier protein [K02078]
* H0264_30755: acyl carrier protein [K02078]
* H0264_03925: SDR family oxidoreductase [K28220; EC 1.1.-.-]

Modules complete in this genome
* beta-Oxidation, acyl-CoA synthesis (M00086)
* Fatty acid biosynthesis, initiation (M00082)
* Fatty acid biosynthesis, elongation (M00083)
